Pathway: Other glycan degradation - Plantibacter sp. PA-3-X8
KEGG pathway plap00511
Organism: Plantibacter sp. PA-3-X8 (Prokaryotes > Bacteria > Actinomycetota > Plantibacter)
The steps and any description are KEGG's general ones. This genome's genes are matched to them by orthology.
Only part of this genome's gene assignments is listed here.
Class: Metabolism > Glycan biosynthesis and metabolism

Genes
  EAO79_03205: DUF4982 domain-containing protein [K01190; EC 3.2.1.23]
  EAO79_05330: DUF4982 domain-containing protein [K01190; EC 3.2.1.23]
  EAO79_06470: glycoside hydrolase family 2 protein [K01192; EC 3.2.1.25]
  EAO79_04205: beta-glycosidase [K01201; EC 3.2.1.45]
  EAO79_01035: alpha-L-fucosidase [K01206; EC 3.2.1.51]
  EAO79_11585: alpha-L-fucosidase [K01206; EC 3.2.1.51]
  EAO79_18830: alpha-L-fucosidase [K01206; EC 3.2.1.51]
  EAO79_04710: beta-N-acetylhexosaminidase [K12373; EC 3.2.1.52]
  EAO79_09840: beta-N-acetylhexosaminidase [K12373; EC 3.2.1.52]
  EAO79_13250: glycoside hydrolase family 95 protein [K15923; EC 3.2.1.51]
